Organism: Mus musculus (translated from human by orthology)
Evidence: text mining, prediction, high-throughput screens or automatic expansion of pathway diagrams; not curated as such by hand

Text-mined or predicted regulation:
Src (Proto-oncogene tyrosine-protein kinase Src) acts on [this gene product] [REACH; PMID 34762994]
Sp1 induces transcription of [this gene product] [ExTRI; PMID 11278663, 12657578, 15777284, 17003407, 17961220, 9428683, 9493965]
Ar (Androgen receptor) induces transcription of [this gene product] [ExTRI, HTRIdb, PAZAR, DoRothEA confidence D; PMID 18945670, 20610535]
Sp3 (Transcription factor Sp3) induces transcription of [this gene product] [ExTRI; PMID 12657578, 15777284]
E2f4 (Transcription factor E2F4) regulates transcription of [this gene product] [HTRIdb, PAZAR, DoRothEA confidence D; PMID 17531812]
Mybl2 (Myb-related protein B) induces transcription of [this gene product] [ExTRI; PMID 10744766]
Pax3 induces transcription of [this gene product] [ExTRI; PMID 15777284]
Pgr (Progesterone receptor) induces transcription of [this gene product] [GEREDB; PMID 9582507]
Rela (Transcription factor p65) induces transcription of [this gene product] [ExTRI; PMID 23402310]
Tp53 (Cellular tumor antigen p53) induces transcription of [this gene product] [ARACNe-GTEx, ExTRI, PAZAR, DoRothEA confidence D; PMID 18945670]
Transcription factors without a cited paper, each regulates transcription of [this gene product]: Bcl6, Glyr1, Mef2c [ReMap, DoRothEA confidence D]; Cebpa, E2f1, Egr1, Esr1, Fos, Foxa1, Gata2, Gata3, Hnf4a, Prdm14, Runx1, Sox2, Tal1, Tfap2c, Vdr [PAZAR, DoRothEA confidence D]; Ctcf [ARACNe-GTEx, HOCOMOCO, JASPAR, PAZAR, DoRothEA confidence B]; Foxp1 [PAZAR, ReMap, DoRothEA confidence B]; Myb [RegNetwork, TRED, DoRothEA confidence D]; Spi1, Stat1 [ARACNe-GTEx, PAZAR, DoRothEA confidence D]

Target: Parp1
Identifier: A0A0A6YX03